MapMan bin: Protein modification > lipidation > Cys-linked prenylation > type-I protein prenyltransferase heterodimer > subunit alpha
Species: Setaria viridis
Database: MapMan bin assignment (PLAZA 5.0)
Identifier: 18.3.2.1.1
Parent bin: Protein modification > lipidation > Cys-linked prenylation > type-I protein prenyltransferase heterodimer

Genes assigned to this bin (1):
- LOC117845435 (protein farnesyltransferase/geranylgeranyltransferase type-1 subunit alpha)
